Pathway: Glycolysis / Gluconeogenesis - Anaplasma centrale
KEGG pathway acn00010
Organism: Anaplasma centrale (Prokaryotes > Bacteria > Alphaproteobacteria > Anaplasma)
Projected from a reference pathway through KEGG orthologs, so not all of it need apply to this organism.
Class: Metabolism > Carbohydrate metabolism

[Pyruvate oxidation, pyruvate => acetyl-CoA (module M00307, complete in this genome)]
Step 1: Pyruvate + Thiamin diphosphate => 2-(alpha-Hydroxyethyl)thiamine diphosphate. Pyruvate + Thiamin diphosphate <=> 2-(alpha-Hydroxyethyl)thiamine diphosphate + CO2 (R00014, EC 1.2.4.1). Catalysed by pyruvate dehydrogenase E1 component subunit alpha: pdhA (ACIS_01167); pyruvate dehydrogenase E1 component subunit beta: pdhB (ACIS_01197).
Step 2: 2-(alpha-Hydroxyethyl)thiamine diphosphate + Enzyme N6-(lipoyl)lysine <=> [Dihydrolipoyllysine-residue acetyltransferase] S-acetyldihydrolipoyllysine + Thiamin diphosphate (R03270, EC 1.2.4.1). Catalysed by pyruvate dehydrogenase E1 component subunit alpha: pdhA; pyruvate dehydrogenase E1 component subunit beta: pdhB.
Step 3: [Dihydrolipoyllysine-residue acetyltransferase] S-acetyldihydrolipoyllysine <=> Acetyl-CoA + Enzyme N6-(dihydrolipoyl)lysine. Acetyl-CoA + Enzyme N6-(dihydrolipoyl)lysine <=> CoA + [Dihydrolipoyllysine-residue acetyltransferase] S-acetyldihydrolipoyllysine (R02569, EC 2.3.1.12). Catalysed by pyruvate dehydrogenase E2 component (dihydrolipoyllysine-residue acetyltransferase): pdhC (ACIS_00204).
* Alternative to steps 1-3: Pyruvate => Acetyl-CoA. Pyruvate + CoA + NAD+ <=> Acetyl-CoA + CO2 + NADH + H+ (R00209, EC 1.2.1.104). Catalysed by pyruvate dehydrogenase E1 component subunit alpha: pdhA; pyruvate dehydrogenase E1 component subunit beta: pdhB; dihydrolipoyl dehydrogenase: lpdA (ACIS_00543), pdhD (ACIS_01074); pyruvate dehydrogenase E2 component (dihydrolipoyllysine-residue acetyltransferase): pdhC.
Step 4: Enzyme N6-(dihydrolipoyl)lysine <=> Enzyme N6-(lipoyl)lysine. Enzyme N6-(dihydrolipoyl)lysine + NAD+ <=> Enzyme N6-(lipoyl)lysine + NADH + H+ (R07618, EC 1.8.1.4). Catalysed by dihydrolipoyl dehydrogenase: lpdA, pdhD.

[Gluconeogenesis, oxaloacetate => fructose-6P (module M00003, partly present)]
Step 1: Oxaloacetate => Phosphoenolpyruvate. Reaction R00431 or R00726 or R00341. No gene is listed for this step.
Step 2: Phosphoenolpyruvate <=> 2-Phospho-D-glycerate. 2-Phospho-D-glycerate <=> Phosphoenolpyruvate + H2O (R00658, EC 4.2.1.11). Catalysed by enolase 1/2/3: eno (ACIS_00715).
Step 3: 2-Phospho-D-glycerate <=> 3-Phospho-D-glycerate (R01518, EC 5.4.2.12). Catalysed by 2,3-bisphosphoglycerate-independent phosphoglycerate mutase: gpmI (ACIS_00539).
Step 4: 3-Phospho-D-glycerate <=> 3-Phospho-D-glyceroyl phosphate. ATP + 3-Phospho-D-glycerate <=> ADP + 3-Phospho-D-glyceroyl phosphate (R01512, EC 2.7.2.3). Catalysed by phosphoglycerate kinase: pgk (ACIS_00081).
Step 5: 3-Phospho-D-glyceroyl phosphate <=> D-Glyceraldehyde 3-phosphate. D-Glyceraldehyde 3-phosphate + Orthophosphate + NAD+ <=> 3-Phospho-D-glyceroyl phosphate + NADH + H+ (R01061, EC 1.2.1.12). Catalysed by glyceraldehyde 3-phosphate dehydrogenase (phosphorylating): gap (ACIS_00119).
Step 6: D-Glyceraldehyde 3-phosphate <=> Glycerone phosphate (R01015, EC 5.3.1.1). Catalysed by triosephosphate isomerase (TIM): tpiA (ACIS_00750).
Step 7: Glycerone phosphate + D-Glyceraldehyde 3-phosphate <=> D-Fructose 1,6-bisphosphate. D-Fructose 1,6-bisphosphate <=> Glycerone phosphate + D-Glyceraldehyde 3-phosphate (R01068, EC 4.1.2.13). Catalysed by fructose-bisphosphate aldolase, class I: fbaB (ACIS_00202).
Step 8: D-Fructose 1,6-bisphosphate => D-Fructose 6-phosphate. D-Fructose 1,6-bisphosphate + H2O <=> D-Fructose 6-phosphate + Orthophosphate (R00762, EC 3.1.3.11). Catalysed by fructose-1,6-bisphosphatase II: glpX (ACIS_00374).

[Further reactions]
* Pyruvate <=> Phosphoenolpyruvate. ATP + Pyruvate + Orthophosphate <=> AMP + Phosphoenolpyruvate + Diphosphate (R00206, EC 2.7.9.1). Catalysed by pyruvate, orthophosphate dikinase: ppdK (ACIS_01086).

[Modules complete in this genome]
* Pyruvate oxidation, pyruvate => acetyl-CoA (M00307)
